Pantothenate and CoA biosynthesis in unclassified Bacteroides (metagenomic species pangenome msp_1904)
Subsystem of Gut microbiome atlas model msp_1904, a genome-scale metabolic model of unclassified Bacteroides (metagenomic species pangenome msp_1904). It holds 9 reactions.
The model file names no subsystems; reactions are grouped by the subsystem or pathway that their identifiers have in BiGG, VMH, KEGG or MetaCyc, so a group may be only a fragment of its pathway.

1. 2-Acetolactate pyruvate-lyase (carboxylating) (rxn00003), EC 2.2.1.6, 4.1.3.18
   2 Pyruvate + H+ => CO2 + ALCTT  (cytosol)

2. 2,3-Dihydroxy-3-methylbutanoate:NADP+ oxidoreductase (isomerizing) (rxn02186), EC 1.1.1.86
   NADPH + H+ + ALCTT => NADP + 2,3-Dihydroxy-isovalerate  (cytosol)

3. 2,3-Dihydroxy-3-methylbutanoate hydro-lyase (rxn00898), EC 4.2.1.9
   2,3-Dihydroxy-isovalerate => H2O + 3-Methyl-2-oxobutanoate  (cytosol)

4. 5,10-Methylenetetrahydrofolate:3-methyl-2-oxobutanoate (rxn00912), EC 2.1.2.11
   H2O + 3-Methyl-2-oxobutanoate + 5-10-Methylenetetrahydrofolate <=> Tetrahydrofolate + 2-Dehydropantoate  (cytosol)

5. ATP:pantothenate 4'-phosphotransferase (rxn12510), EC 2.7.1.33
   ATP + PAN => ADP + 4-phosphopantothenate  (cytosol)

6. phosphopantothenate-cysteine ligase (rxn09177), EC 6.3.2.5
   CTP + L-Cysteine + 4-phosphopantothenate => PPi + CMP + (R)-4'-Phosphopantothenoyl-L-cysteine  (cytosol)

7. N-[(R)-4'-Phosphopantothenoyl]-L-cysteine carboxy-lyase (rxn02341), EC 4.1.1.36
   H+ + (R)-4'-Phosphopantothenoyl-L-cysteine => CO2 + Phosphopantetheine  (cytosol)

8. ATP:pantetheine-4'-phosphate adenylyltransferase (rxn02175), EC 2.7.7.3
   ATP + Phosphopantetheine <=> PPi + Dephospho-CoA  (cytosol)

9. ATP:dephospho-CoA 3'-phosphotransferase (rxn00100), EC 2.7.1.24
   ATP + Dephospho-CoA => ADP + CoA  (cytosol)